# Carbapenem biosynthesis - Deinococcus deserti
KEGG pathway ddr00332
Organism: Deinococcus deserti (Prokaryotes > Bacteria > Deinococcota > Deinococcus)
Genes are placed on KEGG's reference pathway by orthology. The organism may not use every step.
Class: Metabolism > Biosynthesis of other secondary metabolites

Reactions:
- L-Glutamate => L-Glutamyl 5-phosphate. ATP + L-Glutamate <=> ADP + L-Glutamyl 5-phosphate (R00239, EC 2.7.2.11). Catalysed by glutamate 5-kinase: proB (Deide_13320).
- L-Glutamyl 5-phosphate => L-Glutamate 5-semialdehyde. L-Glutamate 5-semialdehyde + Orthophosphate + NADP+ <=> L-Glutamyl 5-phosphate + NADPH + H+ (R03313, EC 1.2.1.41). Catalysed by glutamate-5-semialdehyde dehydrogenase: Deide_09410.
